XMP biosynthesis via de novo pathway in Cohaesibacter gelatinilyticus

Class: Purine metabolism. Proteins placed by automatic annotation (unreviewed entries).

Sub-pathway: XMP from IMP
Step 1 of 1: IMP dehydrogenase (EC 1.1.1.205). Genes: guaB (SAMN06265368_1491, A0A285NFE4)
  IMP + NAD(+) + H2O = XMP + NADH + H(+) [RHEA:11708]
